One carbon pool by folate - Leptothermofonsia sichuanensis
KEGG pathway lsk00670
Organism: Leptothermofonsia sichuanensis (Prokaryotes > Bacteria > Cyanobacteriota > Leptothermofonsia)
Projected from a reference pathway through KEGG orthologs, so not all of it need apply to this organism.
Class: Metabolism > Metabolism of cofactors and vitamins

C1-unit interconversion, prokaryotes (module M00140, partly present):
(1) Tetrahydrofolate <=> 5,10-Methylenetetrahydrofolate. 5,10-Methylenetetrahydrofolate + Glycine + H2O <=> Tetrahydrofolate + L-Serine (R00945, EC 2.1.2.1). Catalysed by glycine hydroxymethyltransferase: J5X98_23720.
(2) 5,10-Methylenetetrahydrofolate <=> 5,10-Methenyltetrahydrofolate. 5,10-Methylenetetrahydrofolate + NADP+ <=> 5,10-Methenyltetrahydrofolate + NADPH (R01220, EC 1.5.1.5). Catalysed by methylenetetrahydrofolate dehydrogenase (NADP+) / methenyltetrahydrofolate cyclohydrolase: folD (J5X98_12700).
(3) 5,10-Methenyltetrahydrofolate <=> 10-Formyltetrahydrofolate. 5,10-Methenyltetrahydrofolate + H2O <=> 10-Formyltetrahydrofolate + H+ (R01655, EC 3.5.4.9). Catalysed by methylenetetrahydrofolate dehydrogenase (NADP+) / methenyltetrahydrofolate cyclohydrolase: folD.
(4) 10-Formyltetrahydrofolate <=> Tetrahydrofolate. Reaction R00943. No gene is listed for this step.

Further reactions:
- 5-Methyltetrahydrofolate <=> Tetrahydrofolate. 5-Methyltetrahydrofolate + L-Homocysteine <=> Tetrahydrofolate + L-Methionine (R00946, EC 2.1.1.13). Catalysed by 5-methyltetrahydrofolate--homocysteine methyltransferase: metH (J5X98_00670).
- Tetrahydrofolate <=> 5,10-Methylenetetrahydrofolate. [Protein]-S8-aminomethyldihydrolipoyllysine + Tetrahydrofolate <=> Dihydrolipoylprotein + 5,10-Methylenetetrahydrofolate + Ammonia (R04125, EC 2.1.2.10). Catalysed by glycine cleavage system T protein (aminomethyltransferase): gcvT (J5X98_12580).
- 5,10-Methylenetetrahydrofolate <=> Tetrahydrofolate. 5,10-Methylenetetrahydrofolate + dUMP + NADPH + H+ <=> Tetrahydrofolate + dTMP + NADP+ (R06613, EC 2.1.1.148). Catalysed by thymidylate synthase (FAD): thyX (J5X98_12300).
- 5,10-Methylenetetrahydrofolate => 5-Methyltetrahydrofolate. 5-Methyltetrahydrofolate + NAD+ <=> 5,10-Methylenetetrahydrofolate + NADH + H+ (R07168, EC 1.5.1.54). Catalysed by methylenetetrahydrofolate reductase (NADH): J5X98_00040.
- 5,10-Methenyltetrahydrofolate => Folinic acid. Folinic acid <=> 5,10-Methenyltetrahydrofolate + H2O (R02300, EC 2.1.2.10). Catalysed by glycine cleavage system T protein (aminomethyltransferase): gcvT.
- Folinic acid => 5,10-Methenyltetrahydrofolate. ATP + Folinic acid + H+ <=> ADP + Orthophosphate + 5,10-Methenyltetrahydrofolate (R02301, EC 6.3.3.2). Catalysed by 5-formyltetrahydrofolate cyclo-ligase: J5X98_20880.
- 5,10-Methenyltetrahydrofolate => Tetrahydrofolate. 5'-Phosphoribosylglycinamide + 5,10-Methenyltetrahydrofolate + H2O <=> 5'-Phosphoribosyl-N-formylglycinamide + Tetrahydrofolate (R04326, EC 2.1.2.2). Catalysed by phosphoribosylglycinamide formyltransferase 1: J5X98_25355.
- 10-Formyltetrahydrofolate => Tetrahydrofolate. 10-Formyltetrahydrofolate + H2O <=> Formate + Tetrahydrofolate (R00944, EC 3.5.1.10). Catalysed by formyltetrahydrofolate deformylase: purU (J5X98_26260).
- 10-Formyltetrahydrofolate => Tetrahydrofolate. L-Methionyl-tRNA + 10-Formyltetrahydrofolate <=> Tetrahydrofolate + N-Formylmethionyl-tRNA (R03940, EC 2.1.2.9). Catalysed by methionyl-tRNA formyltransferase: fmt (J5X98_04950).
- 10-Formyltetrahydrofolate <=> Tetrahydrofolate. 10-Formyltetrahydrofolate + 5'-Phosphoribosylglycinamide <=> Tetrahydrofolate + 5'-Phosphoribosyl-N-formylglycinamide (R04325, EC 2.1.2.2). Catalysed by phosphoribosylglycinamide formyltransferase 1: J5X98_25355.
- 10-Formyltetrahydrofolate <=> Tetrahydrofolate. 10-Formyltetrahydrofolate + 1-(5'-Phosphoribosyl)-5-amino-4-imidazolecarboxamide <=> Tetrahydrofolate + 1-(5'-Phosphoribosyl)-5-formamido-4-imidazolecarboxamide (R04560, EC 2.1.2.3). Catalysed by phosphoribosylaminoimidazolecarboxamide formyltransferase / IMP cyclohydrolase: purH (J5X98_12550).

Modules complete in this genome:
- Glycine cleavage system (M00621)
